One subsystem of KBase model GCF_000017945.1, a genome-scale metabolic model of Ignicoccus hospitalis KIN4/I: 3 reactions.
The model file names no subsystems; reactions are grouped by the subsystem or pathway that their identifiers have in BiGG, VMH, KEGG or MetaCyc, so a group may be only a fragment of its pathway.

reaction | equation | compartment | EC | gene rule | PMID
reduced ferredoxin:dinitrogen oxidoreductase (ATP-hydrolysing) | 16 ADP + 16 Phosphate + 2 NH3 + 6 H+ + 8 Oxidizedferredoxin + H2 → 16 H2O + 16 ATP + N2 + 8 Reducedferredoxin | cytosol | 1.18.6.1 | - | -
Ammonia:ferredoxin oxidoreductase | 2 H2O + NH3 + 6 Oxidizedferredoxin → 8 H+ + Nitrite + 6 Reducedferredoxin | cytosol | 1.7.7.1 | - | -
nitric oxide, NADPH2:oxygen oxidoreductase | NADP + H+ + 2 Nitrate → NADPH + 2 O2 + 2 NO | cytosol | 1.14.12.17 | - | -

Subsystem: Nitrogen metabolism